A KEGG organism pathway
Organism: Arthrobacter oryzae (Prokaryotes > Bacteria > Actinomycetota > Arthrobacter)
Genes are placed on KEGG's reference pathway by orthology. The organism may not use every step.

## Reactions
- Daidzin => Daidzein. Daidzin + H2O <=> Daidzein + beta-D-Glucose (R13051, EC 3.2.1.21). Catalysed by beta-glucosidase: Q8Z05_02595, Q8Z05_03670, Q8Z05_16705, Q8Z05_16800; beta-glucosidase: Q8Z05_04205, Q8Z05_01755.
- Genistin => Genistein. Genistin + H2O <=> Genistein + beta-D-Glucose (R13052, EC 3.2.1.21). Catalysed by beta-glucosidase: Q8Z05_02595, Q8Z05_03670, Q8Z05_16705, Q8Z05_16800; beta-glucosidase: Q8Z05_04205, Q8Z05_01755.
- Rutin => Isoquercitrin. Rutin + H2O <=> Isoquercitrin + beta-L-Rhamnose (R13063, EC 3.2.1.40). Catalysed by alpha-L-rhamnosidase: Q8Z05_03555, Q8Z05_08515.
- Isoquercitrin => Quercetin. Isoquercitrin + H2O <=> Quercetin + beta-D-Glucose (R13065, EC 3.2.1.21). Catalysed by beta-glucosidase: Q8Z05_02595, Q8Z05_03670, Q8Z05_16705, Q8Z05_16800; beta-glucosidase: Q8Z05_04205, Q8Z05_01755.
- Naringin => Naringenin 7-O-beta-D-glucoside. Naringin + H2O <=> Naringenin 7-O-beta-D-glucoside + beta-L-Rhamnose (R13064, EC 3.2.1.40). Catalysed by alpha-L-rhamnosidase: Q8Z05_03555, Q8Z05_08515.
- Naringenin 7-O-beta-D-glucoside => Naringenin. Naringenin 7-O-beta-D-glucoside + H2O <=> Naringenin + beta-D-Glucose (R13081, EC 3.2.1.21). Catalysed by beta-glucosidase: Q8Z05_02595, Q8Z05_03670, Q8Z05_16705, Q8Z05_16800; beta-glucosidase: Q8Z05_04205, Q8Z05_01755.

The pathway described above: Degradation of flavonoids - Arthrobacter oryzae
KEGG pathway aod00946
Class: Metabolism > Biosynthesis of other secondary metabolites

Flavonoids are polyphenolic compounds with the C6-C3-C6 skeleton structure. Natural flavonoids, including their O-glycoside and C-glycoside forms, are synthesized as plant secondary metabolites and thus ubiquitously found in foods of plant origin. Because of the potential health benefits of dietary flavonoids, there has been much interest in characterizing the involvement of gut microbiome and identifying key metabolites and their interactions. For example, equol metabolized from soy products is known to have estrogenic activity.
